Hyaluronan biosynthesis in Marmota monax

Class: Glycan biosynthesis. Proteins placed by automatic annotation (unreviewed entries).

Member: hyaluronan synthase (EC 2.4.1.212). Genes: MONAX_5E041499 (A0A5E4AIK2)
  N-acetyl-beta-D-glucosaminyl-(1->4)-[hyaluronan](n) + UDP-alpha-D-glucuronate = [hyaluronan](n+1) + UDP + H(+) [RHEA:12528]
  [hyaluronan](n) + UDP-N-acetyl-alpha-D-glucosamine = N-acetyl-beta-D-glucosaminyl-(1->4)-[hyaluronan](n) + UDP + H(+) [RHEA:20465]
